Organism: Robiginitalea biformata HTCC2501, genome GCF_000024125.1 (Bacteroidota); 5 of 9 orthologous groups of one pathway present.

- NadC, Nicotinate-nucleotide pyrophosphorylase (COG0157; EC 2.4.2.19): RB2501_RS12560 (WP_015755215.1, 285 aa)
- NadD, Nicotinate mononucleotide adenylyltransferase (COG1057; EC 2.7.7.18): RB2501_RS02355 (WP_015753120.1, 194 aa)
- NadE, NAD+ synthase (COG0171; EC 6.3.1.5): RB2501_RS15315 (WP_015755784.1, 262 aa)
- PncC, Nicotinamide mononucleotide deamidase (COG1546; EC 3.5.1.42): RB2501_RS14260 (WP_015755568.1, 415 aa)
- NadR3, Ribosylnicotinamide kinase (COG3172; EC 2.7.1.22): RB2501_RS04740 (WP_015753615.1, 703 aa)
Not found in this genome: NadB (COG0029), NadA (COG0379), PncB (COG1488), NadR (COG1056)

Pathway or system: NAD biosynthesis.
